A KEGG organism pathway
Organism: Caloenas nicobarica (Nicobar pigeon) (Eukaryotes > Animals > Birds > other Neoaves)
Genes are placed on KEGG's reference pathway by orthology. The organism may not use every step.
Only part of this genome's gene assignments is listed here.

[Interactions and regulation (reference wiring, genes placed by orthology)]
* TRH activates TRHR/135995001 [TRHR].
* TRHR/135995001 [TRHR] activates GNA11 group (GNA11, GNB1, GNB5, GNG3, GNG4, GNG5, GNG7, GNG10, GNG12, GNG13, GNGT2, 136001328 [GNAQ], 136001433 [GNA14], 135985813 [GNG11]).
* GNA11 group activates PLCB4 group (PLCB4, PLCB1, PLCB2, 136000261 [PLCB], 136000262 [PLCB]).
* 135997587 [NPPA] activates NPR1 and NPR3.
* NPR1 activates 3',5'-Cyclic GMP.
* 3',5'-Cyclic GMP activates PRKG1/PRKG2/135987143 [PRKG2].
* NPR3 activates GNAI2 group (GNAI2, GNAI3, GNAO1, GNB1, GNB5, GNG3, GNG4, GNG5, GNG7, GNG10, GNG12, GNG13, GNGT2, 135987648 [GNAI], 135985813 [GNG11]).
* GNAI2 group inhibits ADCY1 group (ADCY1, ADCY2, ADCY3, ADCY5, ADCY6, ADCY7, ADCY8, ADCY9).
* ADCY1 group activates 3',5'-Cyclic AMP.
* 3',5'-Cyclic AMP activates PRKACB.
* Urodilatin activates NPR3 and NPR1.
* SST activates SSTR2 group (SSTR2, SSTR3, SSTR4, SSTR5).
* SSTR2 group activates GNAI2 group.
* GNRH1 activates GNRHR.
* GNRHR activates GNA11 group and GNAS group (GNAS, GNB1, GNB5, GNG3, GNG4, GNG5, GNG7, GNG10, GNG12, GNG13, GNGT2, 135985813 [GNG11]).
* GNAS group activates ADCY1 group.
* CRH group (CRH, UCN, UCN3, 135995040 [CRH]) activates CRHR1/CRHR2.
* CRHR1/CRHR2 activates GNA11 group, GNAI2 group and GNAS group.
* GHRHR activates GNAS group.
* NPPC/135984485 [NPPC] activates NPR2/136002114 [NPR2] and NPR3.
* NPR2/136002114 [NPR2] activates 3',5'-Cyclic GMP.
* L-Noradrenaline/L-Adrenaline activates ADRA1A/ADRA1B/ADRA1D, ADRA2A group (ADRA2A, ADRA2B, ADRA2C, 135994106 [ADRA2C]) and ADRB1/ADRB2/ADRB3.
* ADRB1/ADRB2/ADRB3 activates GNAS group and GNAI2 group.
* ADRA2A group activates GNAI2 group.
* ADRA1A/ADRA1B/ADRA1D activates GNA11 group.
* HCRT activates HCRTR2.
* HCRTR2 activates GNA11 group and GNAS group.
* PRLH activates PRLHR/135989880 [PRLHR].
* PRLHR/135989880 [PRLHR] activates GNA11 group and GNAI2 group.
* AGT activates AGTR1 and AGTR2.
* AGTR2 activates GNAI2 group.
* GNAI2 group activates NOS1.
* AGTR1 activates GNA11 group.
* HAMP inhibits SLC40A1.
* Dopamine activates DRD1, DRD2/DRD3/DRD4 and the complex of DRD1 + DRD2.
* DRD2/DRD3/DRD4 activates GNAI2 group.
* DRD1 activates GNAS group.
* DRD1 activates GNA11 group.
* DRD1 binds DRD2.
* 135988528 [OXT] activates OXTR.
* OXTR activates GNA11 group.
* 135988538 [AVP] activates AVPR1A/AVPR1B and 135999640 [AVPR2].
* 135999640 [AVPR2] activates GNA11 group.
* AVPR1A/AVPR1B activates GNAS group.
* MCHR1/MCHR2 activates GNA11 group and GNAI2 group.
* IGF1/IGF2 activates IGF1R.
* IGF1R activates IRS1/IRS2/135993277 [IRS2].
* IRS1/IRS2/135993277 [IRS2] activates PIK3CB group (PIK3CB, PIK3CA, PIK3CD, PIK3R2, PIK3R1, PIK3R3).
* INS activates INSR.
* INSR activates IRS1/IRS2/135993277 [IRS2].
* GCG activates GCGR/135994373 [GCGR].
* GCGR/135994373 [GCGR] activates GNAS group and GNA11 group.
* PDYN activates OPRD1 group (OPRD1, OPRK1, OPRM1, OPRL1).
* OPRD1 group activates GNA11 group and GNAI2 group.
* TSHB/CGA activates TSHR.
* TSHR activates GNAS group and GNA11 group.
* GH1 activates GHR.
* GHR activates JAK2.
* JAK2 activates 135997911 [STAT5B].
* beta-Endorphin activates OPRD1 group.
* IAPP activates CALCR.
* CALCR activates GNAS group.
* GHRL activates GHSR.
* GHSR activates GNAS group and GNA11 group.
* EPOR activates JAK2.
* FSHB/CGA activates FSHR.
* FSHR activates GNAS group.
* 3',5'-Cyclic AMP activates RAPGEF3/RAPGEF4.
* CGA activates LHCGR.
* LHCGR activates GNAS group and GNA11 group.
* alpha-Melanotropin/beta-Melanotropin/gamma-Melanotropin activates MC2R/MC3R/MC4R.
* MC2R/MC3R/MC4R activates GNAS group, GNAI2 group and GNA11 group.
* Corticotropin activates MC2R/MC3R/MC4R.
* 135998264 [GAST] activates CCKBR.
* CCKBR activates GNA11 group and GNA12 group (GNA12, GNA13, GNB1, GNB5, GNG3, GNG4, GNG5, GNG7, GNG10, GNG12, GNG13, GNGT2, 135985813 [GNG11]).
* GNA12 group activates RHOA.
* GUCA2A activates GUCY2C.
* GUCY2C activates 3',5'-Cyclic GMP.
* CCK activates CCKAR/CCKBR.
* CCKAR/CCKBR activates GNA11 group and GNA12 group.
* GIP activates GIPR.
* GIPR activates GNAS group.
* PRL/135984412 [PRL] activates PRLR.
* PRLR activates JAK2.
* JAK2 activates STAT3/135997911 [STAT5B].
* Triiodothyronine activates THRB.
* Glucagon-like peptide 1 activates GLP1R.
* GLP1R activates GNAS group and GNA11 group.
* CALCB activates CALCR.
* CALCR activates GNAI2 group and GNA11 group.
* Triiodothyronine activates ITGAV/ITGB3.
* ITGAV/ITGB3 activates PLCB4 group and SRC.
* Thyroxine activates ITGAV/ITGB3.
* Calcitonin gene-related peptide 1/Calcitonin gene-related peptide 2 activates CALCR.
* AMH activates AMHR2.
* AMHR2 activates SMAD1/SMAD5/SMAD9.
* AMHR2 binds BMPR1A/BMPR1B.
* SMAD1/SMAD5/SMAD9 activates SMAD4/136000186 [SMAD4].
* Estradiol-17beta activates ESR1/ESR2 and GPER1.
* GPER1 activates GNAS group.
* ESR1/ESR2 activates SRC.
* SRC activates PIK3CB group.
* PTH1R/135997883 [PTH1R] activates GNA11 group and GNAS group.
* ADIPOQ activates ADIPOR2/ADIPOR1.
* ADIPOR2/ADIPOR1 activates APPL1.
* APPL1 activates STK11.
* 136003158 [LEP] activates LEPR.
* LEPR activates JAK2.
* THPO activates MPL.
* MPL activates JAK2.

[Genes]
* PIK3CB (135991326): phosphatidylinositol-4,5-bisphosphate 3-kinase catalytic subunit alpha/beta/delta [K00922; EC 2.7.1.153]
* PIK3CA (135991656): phosphatidylinositol-4,5-bisphosphate 3-kinase catalytic subunit alpha/beta/delta [K00922; EC 2.7.1.153]
* PIK3CD (135997453): phosphatidylinositol-4,5-bisphosphate 3-kinase catalytic subunit alpha/beta/delta [K00922; EC 2.7.1.153]
* DIO1 (136001817): type I thyroxine 5'-deiodinase [K01562; EC 1.21.99.4]
* PIK3R2 (135999029): phosphoinositide-3-kinase regulatory subunit alpha/beta/delta [K02649]
* PIK3R1 (136001334): phosphoinositide-3-kinase regulatory subunit alpha/beta/delta [K02649]
* PIK3R3 (136001359): phosphoinositide-3-kinase regulatory subunit alpha/beta/delta [K02649]
* ADRA1A (135998522): adrenergic receptor alpha-1A [K04135]
* ADRA1B (135993900): adrenergic receptor alpha-1B [K04136]
* ADRA1D (135987869): adrenergic receptor alpha-1D [K04137]
* ADRA2A (135990926): adrenergic receptor alpha-2A [K04138]
* ADRA2B (135998499): adrenergic receptor alpha-2B [K04139]
* ADRA2C (135988350): adrenergic receptor alpha-2C [K04140]
* 135994106: adrenergic receptor alpha-2C [K04140]
* ADRB1 (135990873): adrenergic receptor beta-1 [K04141]
* ADRB2 (135993771): adrenergic receptor beta-2 [K04142]
* ADRB3 (135998412): adrenergic receptor beta-3 [K04143]
* DRD1 (135993990): dopamine receptor D1 [K04144]
* DRD2 (135998828): dopamine receptor D2 [K04145]
* DRD3 (135998738): dopamine receptor D3 [K04146]
* DRD4 (135988949): dopamine receptor D4 [K04147]
* AGTR1 (135991468): angiotensin II receptor type 1 [K04166]
* AGTR2 (135993522): angiotensin II receptor type 2 [K04167]
* CCKAR (135988522): cholecystokinin A receptor [K04194]
* CCKBR (135988841): cholecystokinin B receptor [K04195]
* MC2R (135985711): melanocortin 2 receptor [K04200]
* MC3R (135994819): melanocortin 3 receptor [K04201]
* MC4R (135985481): melanocortin 4 receptor [K04202]
* OPRD1 (135997725): delta-type opioid receptor [K04213]
* OPRK1 (135985359): kappa-type opioid receptor [K04214]
* OPRM1 (135986570): mu-type opioid receptor [K04215]
* OPRL1 (135994768): nociceptin receptor [K04216]
* SSTR2 (135996167): somatostatin receptor 2 [K04218]
* SSTR3 (135998374): somatostatin receptor 3 [K04219]
* SSTR4 (135987194): somatostatin receptor 4 [K04220]
* SSTR5 (135994398): somatostatin receptor 5 [K04221]
* AVPR1A (135999536): arginine vasopressin receptor 1A [K04226]
* AVPR1B (135997131): arginine vasopressin receptor 1B [K04227]
* 135999640: LOW QUALITY PROTEIN: vasopressin V2 receptor-like [K04228]
* OXTR (135993108): oxytocin receptor [K04229]
* HCRTR2 (135987562): hypocretin (orexin) receptor 2 [K04239]
* GPER1 (135994567): G-protein coupled estrogen receptor 1 [K04246]
* FSHR (135987182): follicle stimulating hormone receptor [K04247]
* LHCGR (135987127): lutropin-choriogonadotropic hormone receptor [K04248]
* TSHR (135989435): thyrotropin receptor [K04249]
* GNRHR (135992431): gonadotropin-releasing hormone receptor [K04280]
* TRHR (135986076): thyrotropin-releasing hormone receptor [K04282]
* 135995001: thyrotropin-releasing hormone receptor [K04282]
* GHSR (135991590): growth hormone secretagogue receptor [K04284]
* 135989880: prolactin releasing hormone receptor [K04314]
* PRLHR (135991115): prolactin releasing hormone receptor [K04314]
* MCHR1 (135996254): melanin-concentrating hormone receptor 1 [K04320]
* PRKACB (136001592): protein kinase A [K04345; EC 2.7.11.11]
* GNA12 (135994194): guanine nucleotide-binding protein subunit alpha-12 [K04346]
* GNG12 (136002392): guanine nucleotide-binding protein G(I)/G(S)/G(O) subunit gamma-12 [K04347]
* RAPGEF4 (135990095): Rap guanine nucleotide exchange factor 4 [K04351]
* JAK2 (136001424): Janus kinase 2 [K04447; EC 2.7.10.2]
* 136000186: mothers against decapentaplegic homolog 4 [K04501]
* SMAD4 (136001645): mothers against decapentaplegic homolog 4 [K04501]
* RHOA (135993258): Ras homolog gene family, member A [K04513]
* INS (135989883): insulin [K04526]
* INSR (135999104): insulin receptor [K04527; EC 2.7.10.1]
* GNAO1 (135991858): guanine nucleotide-binding protein G(o) subunit alpha [K04534]
* GNB1 (135997423): guanine nucleotide-binding protein G(I)/G(S)/G(T) subunit beta-1 [K04536]
* GNB5 (135992430): guanine nucleotide-binding protein subunit beta-5 [K04539]
* GNG3 (136000351): guanine nucleotide-binding protein G(I)/G(S)/G(O) subunit gamma-3 [K04540]
* GNG4 (135987255): guanine nucleotide-binding protein G(I)/G(S)/G(O) subunit gamma-4 [K04541]
* GNG5 (136002414): guanine nucleotide-binding protein G(I)/G(S)/G(O) subunit gamma-5 [K04542]
* GNG7 (135999067): guanine nucleotide-binding protein G(I)/G(S)/G(O) subunit gamma-7 [K04543]
* GNG10 (136001630): guanine nucleotide-binding protein G(I)/G(S)/G(O) subunit gamma-10 [K04545]
* 135985813: guanine nucleotide-binding protein G(I)/G(S)/G(O) subunit gamma-11 [K04546]
* GNG13 (135994555): guanine nucleotide-binding protein G(I)/G(S)/G(O) subunit gamma-13 [K04547]
* GNGT2 (135998133): guanine nucleotide-binding protein G(I)/G(S)/G(O) subunit gamma-T2 [K04549]
* CALCR (135985785): calcitonin receptor [K04576]
* CRHR1 (135998066): corticotropin releasing hormone receptor 1 [K04578]
* CRHR2 (135985112): corticotropin releasing hormone receptor 2 [K04579]
* GIPR (136001154): gastric inhibitory polypeptide receptor [K04580]
* GLP1R (135986948): glucagon-like peptide 1 receptor [K04581]
* 135994373: glucagon receptor [K04583]
* GCGR (135996048): glucagon receptor [K04583]
* GHRHR (135986065): growth hormone releasing hormone receptor [K04584]
* PTH1R (135984803): parathyroid hormone receptor 1 [K04585]
* 135997883: parathyroid hormone receptor 1 [K04585]
* 135987648: guanine nucleotide-binding protein G(i) subunit alpha [K04630]
* GNAI2 (135992949): guanine nucleotide-binding protein G(i) subunit alpha [K04630]
* GNAI3 (135996934): guanine nucleotide-binding protein G(i) subunit alpha [K04630]
* GNAS (135994639): guanine nucleotide-binding protein G(s) subunit alpha [K04632]
* 136001328: guanine nucleotide-binding protein G(q) subunit alpha [K04634]
* GNA11 (135998962): guanine nucleotide-binding protein subunit alpha-11 [K04635]
* 136001433: guanine nucleotide-binding protein subunit alpha-14 isoform X1 [K04636]
* GNA13 (135996160): guanine nucleotide-binding protein subunit alpha-13 [K04639]
* AMH (135999205): anti-mullerian hormone [K04665]
* AMHR2 (136000407): anti-mullerian hormone receptor type-2 [K04672; EC 2.7.11.30]
* BMPR1A (135990677): bone morphogenetic protein receptor type-1A [K04673; EC 2.7.11.30]
* SMAD1 (135987964): mothers against decapentaplegic homolog 1 [K04676]
* STAT3 (135998223): signal transducer and activator of transcription 3 [K04692]
* MCHR2 (135987657): melanin-concentrating hormone receptor 2 [K05054]
* LEPR (136001639): leptin receptor [K05062]
* EPOR (136000932): erythropoietin receptor [K05079]
* GHR (136001366): growth hormone receptor [K05080]
* PRLR (136001848): prolactin receptor [K05081]
* MPL (136001552): thrombopoietin receptor [K05082]
* IGF1R (135992360): insulin-like growth factor 1 receptor [K05087; EC 2.7.10.1]
* CCK (135986123): cholecystokinin [K05226]
* POMC (135986741): proopiomelanocortin [K05228]
* 136002719: proopiomelanocortin [K05228]
* SST (135991705): somatostatin [K05237]
* 135988538: arginine vasopressin [K05242]
* 135988528: oxytocin-neurophysin 1 [K05243]
* HCRT (135997885): hypocretin (orexin) neuropeptide [K05246]
* FSHB (135989645): follitropin subunit beta [K05250]
* TSHB (135997169): thyrotropin subunit beta [K05251]
* GNRH1 (135998559): gonadotropin-releasing hormone [K05252]
* TRH (135993205): thyrotropin-releasing hormone [K05253]
* GHRL (135993203): ghrelin [K05254]
* CRH (135986241): corticotropin-releasing hormone [K05256]
* 135995040: corticotropin-releasing hormone [K05256]
* UCN3 (135984393): urocortin 2/3 [K05257]
* GIP (135997905): gastric inhibitory polypeptide [K05258]
* GCG (135990428): glucagon [K05259]
* VIP (135987426): vasoactive intestinal peptide [K05264]
* MLNR (136001132): motilin receptor [K05266]
* PRLH (135990151): prolactin-releasing peptide [K05269]
* 136003158: leptin [K05424]
* GH1 (135998112): growth hormone [K05438]
* 135984412: prolactin [K05439]
* PRL (135985621): prolactin [K05439]
* IGF1 (135996768): insulin-like growth factor 1 [K05459]
* SRC (135994674): tyrosine-protein kinase Src [K05704; EC 2.7.10.2]
* PLCB4 (135986526): phosphatidylinositol phospholipase C, beta [K05858; EC 3.1.4.11]
* PLCB1 (135986573): phosphatidylinositol phospholipase C, beta [K05858; EC 3.1.4.11]
* PLCB2 (135989333): phosphatidylinositol phospholipase C, beta [K05858; EC 3.1.4.11]
* 136000261: phosphatidylinositol phospholipase C, beta [K05858; EC 3.1.4.11]
* 136000262: phosphatidylinositol phospholipase C, beta [K05858; EC 3.1.4.11]
* ITGAV (135990118): integrin alpha V [K06487]
* ITGB3 (135997940): integrin beta 3 [K06493]
* THPO (135991736): thrombopoietin [K06854]
* IRS2 (135984438): insulin receptor substrate 2 [K07187]
* 135993277: insulin receptor substrate 2 [K07187]
* ADIPOQ (135991707): adiponectin [K07296]
* ADIPOR2 (135995073): adiponectin receptor [K07297]
* ADIPOR1 (135996932): adiponectin receptor [K07297]
* STK11 (135999223): serine/threonine-protein kinase 11 [K07298; EC 2.7.11.1]
* PRKG1 (135991066): cGMP-dependent protein kinase 1 [K07376; EC 2.7.11.12]
* RAPGEF3 (136000636): Rap guanine nucleotide exchange factor 3 [K08014]
* IAPP (135988742): islet amyloid polypeptide [K08039]
* ADCY1 (135985386): adenylate cyclase 1 [K08041; EC 4.6.1.1]
* ADCY2 (135985496): adenylate cyclase 2 [K08042; EC 4.6.1.1]
* ADCY3 (135987118): adenylate cyclase 3 [K08043; EC 4.6.1.1]
* ADCY5 (135990183): adenylate cyclase 5 [K08045; EC 4.6.1.1]
* ADCY6 (136000482): adenylate cyclase 6 [K08046; EC 4.6.1.1]
* ADCY7 (135991880): adenylate cyclase 7 [K08047; EC 4.6.1.1]
* ADCY8 (135984927): adenylate cyclase 8 [K08048; EC 4.6.1.1]
* ADCY9 (135994598): adenylate cyclase 9 [K08049; EC 4.6.1.1]
* SLC16A10 (135986990): MFS transporter, MCT family, solute carrier family 16 (monocarboxylic acid transporters), member 10 [K08187]
* THRB (135985339): thyroid hormone receptor beta [K08362]
* CGA (135987586): glycoprotein hormones alpha chain [K08522]
* ESR1 (135986910): estrogen receptor alpha [K08550]
* ESR2 (135989136): estrogen receptor beta [K08551]
* APPL1 (135993196): DCC-interacting protein 13 alpha [K08733]
* AGT (135987274): angiotensinogen [K09821]
* 135997911: signal transducer and activator of transcription 5B [K11224]
* GUCY2C (135998932): heat-stable enterotoxin receptor [K12320; EC 4.6.1.2]
* NPR1 (136000173): atrial natriuretic peptide receptor 1 [K12323; EC 4.6.1.2]
* NPR2 (136001787): atrial natriuretic peptide receptor 2 [K12324; EC 4.6.1.2]
* 136002114: atrial natriuretic peptide receptor 2 [K12324; EC 4.6.1.2]
* NPR3 (136002241): atrial natriuretic peptide clearance receptor [K12325]
* CALCB (135989683): calcitonin [K12332]
* 135997587: natriuretic peptide A [K12334]
* 135984485: natriuretic peptide C [K12336]
* NPPC (135991633): natriuretic peptide C [K12336]
* NOS1 (135995446): nitric-oxide synthase, brain [K13240; EC 1.14.13.39]
* BMPR1B (135988024): bone morphogenetic protein receptor type-1B [K13578; EC 2.7.11.30]
* 135998264: gastrin [K13768]
* IGF2 (135989862): insulin-like growth factor 2 [K13769]
* SLC40A1 (135990304): solute carrier family 40 (iron-regulated transporter), member 1 [K14685]
* HEPHL1 (135991894): hephaestin [K14735; EC 1.16.3.1]
* HEPH (135993698): hephaestin [K14735; EC 1.16.3.1]
* PDYN (135994914): proenkephalin B (prodynorphin) [K15840]
* IRS1 (135991541): insulin receptor substrate 1 [K16172]
* SMAD5 (135993875): mothers against decapentaplegic homolog 5 [K16790]
* SMAD9 (135999116): mothers against decapentaplegic homolog 9 [K16791]
* DIO2 (135989312): type II thyroxine 5'-deiodinase [K17904; EC 1.21.99.4]
* 135987143: cGMP-dependent protein kinase 2 [K19477; EC 2.7.11.12]
* PRKG2 (135988036): cGMP-dependent protein kinase 2 [K19477; EC 2.7.11.12]
* HAMP (136000735): hepcidin [K23106]
* UCN (135987802): urocortin [K23142]
* GUCA2A (135997559): guanylate cyclase activator 2 [K25556]

This pathway is Hormone signaling - Caloenas nicobarica (Nicobar pigeon).
KEGG pathway cnic04081
Class: Environmental Information Processing > Signaling molecules and interaction
